FMN biosynthesis in Listeria fleischmannii 1991

Class: Cofactor biosynthesis. Proteins placed by automatic annotation (unreviewed entries).

Sub-pathway: FMN from riboflavin (ATP route)
Step 1 of 1: riboflavin kinase (EC 2.7.1.26); FAD synthase (EC 2.7.7.2). Genes: X560_0759 (A0A0J8J8I2)
  riboflavin + ATP = FMN + ADP + H(+) [RHEA:14357]
  FMN + ATP + H(+) = FAD + diphosphate [RHEA:17237]
